External stimuli response > toxic compounds > arsenic > arsenate reductase (ACR2)
Sorghum bicolor, MapMan bin assignment (PLAZA 5.0)

Identifier: 26.7.2.1
Parent bin: External stimuli response > toxic compounds > arsenic

Genes assigned to this bin (2):
- LOC8078032 (arsenate reductase 2.2)
- LOC8058784 (arsenate reductase 2.1)
